Predicted complex MBD3L2-ZNF296
Organism: Homo sapiens
Complex Portal accession: CPX-16319

Components:
MBD3L2 (Methyl-CpG-binding domain protein 3-like 2, UniProt Q8NHZ7)
ZNF296 (Zinc finger protein 296, UniProt Q8WUU4)

hu.MAP: huMAP3_07332.1
Evidence: machine learning method evidence used in automatic assertion (ECO:0008004)